Fluorobenzoate degradation in Chlorella ohadii
Subsystem of Chlorella Ohadii GEM (fayazsoleymani/c_ohadii_GEM), a genome-scale metabolic model of Chlorella ohadii. It holds 6 reactions.
The model file names no subsystems; reactions are grouped by the subsystem or pathway that their identifiers have in BiGG, VMH, KEGG or MetaCyc, so a group may be only a fragment of its pathway.

- 1.92463e-05 prot_KAI7839042.1 [0] + pmet_R04945 [0] => acetate [chloroplast] + L-selenocystathionine [chloroplast]. O-Acetylhomoserine succinate-lyase (adding cysteine), no gene assigned.
- 1.38018e-05 prot_KAI7840160.1 [0] + pmet_R04945 [0] => acetate [chloroplast] + L-selenocystathionine [chloroplast]. O-Acetylhomoserine succinate-lyase (adding cysteine), no gene assigned.
- 1.006e-05 prot_KAI7841107.1 [0] + pmet_R04945 [0] => acetate [chloroplast] + L-selenocystathionine [chloroplast]. O-Acetylhomoserine succinate-lyase (adding cysteine), no gene assigned.
- 3.49073e-05 prot_KAI7839042.1 [0] + pmet_R04945 [boundary] =>. O-Acetylhomoserine succinate-lyase (adding cysteine), no gene assigned.
- 2.35856e-05 prot_KAI7840160.1 [0] + pmet_R04945 [boundary] =>. O-Acetylhomoserine succinate-lyase (adding cysteine), no gene assigned.
- 1.70857e-05 prot_KAI7841107.1 [0] + pmet_R04945 [boundary] =>. O-Acetylhomoserine succinate-lyase (adding cysteine), no gene assigned.